L-alanine degradation via transaminase pathway in Cyprinodon variegatus

Class: Amino-acid degradation. Proteins placed by automatic annotation (unreviewed entries).

Sub-pathway: pyruvate from L-alanine
Step 1 of 1: alanine transaminase (EC 2.6.1.2). Genes: ENSCVAG00000001039.1 (A0A3Q2C6C2), ENSCVAG00000001038.1 (A0A3Q2C6E9), ENSCVAG00000006572.1 (A0A3Q2CIP7), ENSCVAG00000007435.1 (A0A3Q2CKY3), ENSCVAG00000021375.1 (A0A3Q2EGZ6)
  L-alanine + 2-oxoglutarate = pyruvate + L-glutamate [RHEA:19453]
